Regulon: OB09G21720 targets
Species: Oryza brachyantha
Database: PlantRegMap
Method: promoter motif matches that lie in conserved elements or pass the FunTFBS conservation filter

Targets with a functional binding site (FunTFBS) (6):
EPlOBRG00000000729, OB0056G10020, OB01G28400, OB05G21000, OB09G25560, OB10G19030

Targets with a motif in a conserved element (29):
OB08G13490 OB03G19600 OB09G10880 EPlOBRG00000001696 OB05G32950 OB01G17520 OB02G32480 OB05G11650 OB02G34850 OB03G11700 OB08G11180 OB01G27840 OB03G12620 OB12G24920 OB01G46470 OB06G18770 OB01G53850 OB05G30890 OB02G16260 OB03G21640 OB01G32700 OB01G21230 OB06G28040 OB03G37100 OB01G16680
OB05G27400 OB06G22960 OB01G13940 OB03G19170
